One subsystem of EMBL GEMs Patulibacter americanus DSM 16676, a genome-scale metabolic model of Patulibacter americanus DSM 16676: 11 reactions and 9 genes.
The model file names no subsystems; reactions are grouped by the subsystem or pathway that their identifiers have in BiGG, VMH, KEGG or MetaCyc, so a group may be only a fragment of its pathway.

1. Glycolaldehyde dehydrogenase, EC 1.2.1.21
   Glycolaldehyde + H2O + NAD+ => Glycolate + 2 H+ + NADH  (cytosol)
   Genes: WP_022929284.1

2. 2-amino-4-hydroxy-6-hydroxymethyldihydropteridine diphosphokinase
   ATP + 2 Amino 4 hydroxy 6 hydroxymethyl 7 8 dihydropteridine => AMP + H+ + 2 Amino 4 hydroxy 6 hydroxymethyl 7 8 dihydropteridine diphosphate  (cytosol)
   Genes: WP_022927579.1

3. Dihydropteroate synthase, EC 2.5.1.15
   4-Aminobenzoate + 2 Amino 4 hydroxy 6 hydroxymethyl 7 8 dihydropteridine diphosphate => Dihydropteroate + Diphosphate  (cytosol)
   Genes: WP_022927576.1 or WP_084630158.1

4. Methylenetetrahydrofolate dehydrogenase (NADP), EC 1.5.1.5
   5,10-Methylenetetrahydrofolate + NADP+ <=> 5,10-Methenyltetrahydrofolate + NADPH  (cytosol)
   Genes: WP_022927212.1

5. Methenyltetrahydrofolate cyclohydrolase, EC 3.5.4.9
   H2O + 5,10-Methenyltetrahydrofolate <=> 10-Formyltetrahydrofolate + H+  (cytosol)
   Genes: WP_022927212.1

6. Formyltetrahydrofolate deformylase, EC 3.5.1.10
   10-Formyltetrahydrofolate + H2O => Formate + H+ + 5,6,7,8-Tetrahydrofolate  (cytosol)
   Genes: WP_022929825.1

7. Formate-tetrahydrofolate ligase, EC 6.3.4.3
   ATP + Formate + 5,6,7,8-Tetrahydrofolate => 10-Formyltetrahydrofolate + ADP + Phosphate  (cytosol)
   Genes: WP_084630121.1

8. Methylenetetrahydrofolate dehydrogenase  NAD, EC 1.5.1.15
   5,10-Methylenetetrahydrofolate + NAD+ => 5,10-Methenyltetrahydrofolate + NADH  (cytosol)
   Genes: WP_022927212.1 or WP_051160511.1

9. 5,10-methylenetetrahydrofolate reductase (NADH), EC 1.5.1.20
   2 H+ + 5,10-Methylenetetrahydrofolate + NADH => 5-Methyltetrahydrofolate + NAD+  (cytosol)
   Genes: WP_022926841.1

10. 5,10-methylenetetrahydrofolate reductase (NADH), EC 1.5.1.20
   H+ + 5,10-Methylenetetrahydrofolate + NADH => 5-Methyltetrahydrofolate + NAD+  (cytosol)
   Genes: WP_022926841.1

11. 5 10 methylenetetrahydrofolatereductase  NADPH, EC 1.5.1.20
   2 H+ + 5,10-Methylenetetrahydrofolate + NADPH => 5-Methyltetrahydrofolate + NADP+  (cytosol)
   Genes: WP_022926841.1

Subsystem: Folate Metabolism